A KEGG organism pathway
Organism: Candidatus Ponderosibacter sp. Uisw_141_02 (Prokaryotes > Bacteria > Alphaproteobacteria > Ponderosibacter)
Genes are placed on KEGG's reference pathway by orthology. The organism may not use every step.
Only part of this genome's gene assignments is listed here.

## Reaction sequence 1 (genes listed for only part of it)
(1) D-Fructose 6-phosphate => D-Glucosamine 6-phosphate. L-Glutamine + D-Fructose 6-phosphate <=> L-Glutamate + D-Glucosamine 6-phosphate (R00768, EC 2.6.1.16). Catalysed by glutamine---fructose-6-phosphate transaminase (isomerizing): glmS (ABXT40_07060).
(2) D-Glucosamine 6-phosphate <=> alpha-D-Glucosamine 1-phosphate. Reaction R02060.
(3) alpha-D-Glucosamine 1-phosphate => N-Acetyl-alpha-D-glucosamine 1-phosphate. Acetyl-CoA + alpha-D-Glucosamine 1-phosphate <=> CoA + N-Acetyl-alpha-D-glucosamine 1-phosphate (R05332, EC 2.3.1.157). Catalysed by bifunctional UDP-N-acetylglucosamine pyrophosphorylase / glucosamine-1-phosphate N-acetyltransferase: glmU (ABXT40_07065).
(4) N-Acetyl-alpha-D-glucosamine 1-phosphate => UDP-N-acetyl-alpha-D-glucosamine. UTP + N-Acetyl-alpha-D-glucosamine 1-phosphate <=> Diphosphate + UDP-N-acetyl-alpha-D-glucosamine (R00416, EC 2.7.7.23). Catalysed by bifunctional UDP-N-acetylglucosamine pyrophosphorylase / glucosamine-1-phosphate N-acetyltransferase: glmU.
(5) UDP-N-acetyl-alpha-D-glucosamine => UDP-N-acetyl-3-(1-carboxyvinyl)-D-glucosamine. Phosphoenolpyruvate + UDP-N-acetyl-alpha-D-glucosamine <=> UDP-N-acetyl-3-(1-carboxyvinyl)-D-glucosamine + Orthophosphate (R00660, EC 2.5.1.7). Catalysed by UDP-N-acetylglucosamine 1-carboxyvinyltransferase: murA (ABXT40_01160).
(6) UDP-N-acetyl-3-(1-carboxyvinyl)-D-glucosamine => UDP-N-acetylmuramate. Reaction R03191 or R03192.

## Further reactions
- alpha-D-Glucose => alpha-D-Glucose 6-phosphate. ATP + alpha-D-Glucose <=> ADP + alpha-D-Glucose 6-phosphate (R01786, EC 2.7.1.2). Catalysed by glucokinase: ABXT40_09915.
- alpha-D-Glucose 6-phosphate <=> beta-D-Fructose 6-phosphate (R02740, EC 5.3.1.9). Catalysed by glucose-6-phosphate isomerase: pgi (ABXT40_00480).
- alpha-D-Glucose 6-phosphate <=> D-Fructose 6-phosphate (R13199, EC 5.3.1.9). Catalysed by glucose-6-phosphate isomerase: pgi.

The pathway described above: Amino sugar and nucleotide sugar metabolism - Candidatus Ponderosibacter sp. Uisw_141_02
KEGG pathway pond00520
Class: Metabolism > Glycan biosynthesis and metabolism

## Modules complete in this genome
- UDP-GlcNAc biosynthesis, prokaryotes, Fru-6P => UDP-GlcNAc (M00909)
- UDP-MurNAc biosynthesis, Fru-6P => UDP-MurNAc (M00995)
